EMBL GEMs Enterococcus italicus DSM 15952: Cofactor and Prosthetic Group Biosynthesis
Organism: Enterococcus italicus DSM 15952
70 reactions and 52 genes.
The model file names no subsystems; reactions are grouped by the subsystem or pathway that their identifiers have in BiGG, VMH, KEGG or MetaCyc, so a group may be only a fragment of its pathway.

1. Acyl-carrier protein synthase (ACPS1), EC 2.7.8.7
   Apoprotein + CoA → Acyl carrier protein + H+ + Adenosine 3',5'-bisphosphate  (cytosol)
   Genes: acpS [WP_007209141_1]

2. 4-aminobenzoate synthase (ADCL), EC 4.1.3.38
   4-amino-4-deoxychorismate → 4-Aminobenzoate + H+ + Pyruvate  (cytosol)
   Genes: WP_007208655.1

3. S-adenosylmethione:2-demthylmenaquinole methyltransferase (menaquinone 8) (AMMQLT8), EC 2.1.1.163
   2-Demethylmenaquinol 8 + S-Adenosyl-L-methionine → S-Adenosyl-L-homocysteine + H+ + Menaquinol 8  (cytosol)

4. Biotin synthase (BTS3r), EC 2.8.1.6
   Dethiobiotin + 2 Sulfur ⇌ Biotin + Hydrogen sulfide  (cytosol)

5. Dihydrofolate synthase (DHFS), EC 6.3.2.17
   ATP + Dihydropteroate + L-Glutamate → ADP + 7,8-Dihydrofolate + H+ + Phosphate  (cytosol)
   Genes: WP_007208833.1

6. Dihydrofolate reductase (DHFR), EC 1.5.1.3
   7,8-Dihydrofolate + H+ + NADPH ⇌ NADP+ + 5,6,7,8-Tetrahydrofolate  (cytosol)
   Genes: WP_007208144.1

7. Glutathione oxidoreductase (GTHOr), EC 1.8.1.7
   Oxidized glutathione + H+ + NADPH ⇌ 2 Reduced glutathione + NADP+  (cytosol)
   Genes: WP_007208379.1 or WP_040367201.1

8. Formaldehyde glutathione ligase (spontaneous) (FALGTHLs), EC 4.4.1.22
   Formaldehyde + Reduced glutathione ⇌ Hydroxymethylglutathione  (cytosol)
   Genes: none (spontaneous)

9. Formaldehyde dehydrogenase (FALDH2), EC 1.1.1, 1.1.1.284
   Hydroxymethylglutathione + NAD+ ⇌ S-Formylglutathione + H+ + NADH  (cytosol)
   Genes: WP_007207664.1

10. S-Formylglutathione hydralase (SFGTHi), EC 3.1.2.12
   S-Formylglutathione + H2O → Formate + Reduced glutathione + H+  (cytosol)
   Genes: WP_007207353.1 or WP_007209205.1

11. GTP cyclohydrolase I (GTPCI), EC 3.5.4.16
   GTP + H2O → 2-Amino-4-hydroxy-6-(erythro-1,2,3-trihydroxypropyl)dihydropteridine triphosphate + Formate + H+  (cytosol)

12. Dihydroneopterin triphosphate pyrophosphatase (DNTPPA), EC 3.6.1.67
   2-Amino-4-hydroxy-6-(erythro-1,2,3-trihydroxypropyl)dihydropteridine triphosphate + H2O → Dihydroneopterin monophosphate + H+ + Diphosphate  (cytosol)
   Genes: NE257_RS06160 [WP_001291323_1] or WP_007207935.1 or WP_007208048.1 or copZ [WP_040365970_1]

13. Dihydroneopterin monophosphate dephosphorylase (DNMPPA), EC 3.6.1.-
   Dihydroneopterin monophosphate + H2O → Dihydroneopterin + Phosphate  (cytosol)
   Genes: NE257_RS06160 [WP_001291323_1] or WP_007208048.1 or WP_007208631.1 or copZ [WP_040365970_1]

14. GTP diphosphokinase (GTPDPK), EC 2.7.6.5
   ATP + GTP → AMP + Guanosine 3'-diphosphate 5'-triphosphate + H+  (cytosol)
   Genes: yjbM [WP_007207208_1] or NE257_RS08500 [WP_040366135_1]

15. Guanosine 3'-diphosphate 5'-triphosphate 3'-diphosphatase (GDPTPDP), EC 3.1.7.2
   Guanosine 3'-diphosphate 5'-triphosphate + H2O → GTP + Diphosphate  (cytosol)

16. Hydroxyethylthiazole kinase (HETZK), EC 2.7.1.50
   4-Methyl-5-(2-hydroxyethyl)-thiazole + ATP → 4-Methyl-5-(2-phosphoethyl)-thiazole + ADP + H+  (cytosol)
   Genes: WP_007207709.1

17. Thiamine-phosphate diphosphorylase (TMPPP), EC 2.5.1.3
   2-Methyl-4-amino-5-hydroxymethylpyrimidine diphosphate + 4-Methyl-5-(2-phosphoethyl)-thiazole + H+ → Diphosphate + Thiamin monophosphate  (cytosol)
   Genes: WP_007207707.1 or WP_007207708.1

18. Thiamine-phosphate kinase (TMPK), EC 2.7.4.16
   ATP + Thiamin monophosphate → ADP + Thiamine diphosphate  (cytosol)

19. Acidphosphatase (THMDP), EC 3.1.3.2
   2 H2O + Thiamine diphosphate → H+ + 2 Phosphate + Thiamin  (cytosol)

20. Hydroxymethylpyrimidine kinase (ATP) (HMPK1), EC 2.7.1.49
   4-Amino-5-hydroxymethyl-2-methylpyrimidine + ATP → 4-Amino-2-methyl-5-phosphomethylpyrimidine + ADP + H+  (cytosol)
   Genes: WP_007207631.1 or WP_007207707.1

21. Phosphomethylpyrimidine kinase (PMPK), EC 2.7.4.7
   4-Amino-2-methyl-5-phosphomethylpyrimidine + ATP → 2-Methyl-4-amino-5-hydroxymethylpyrimidine diphosphate + ADP  (cytosol)
   Genes: WP_007207631.1 or WP_007207707.1 or WP_007208816.1

22. 2-Methyl-4-amino-5-hydroxymethylpyrimidine diphosphatase (2MAHMP)
   2-Methyl-4-amino-5-hydroxymethylpyrimidine diphosphate + H2O → 4-Amino-2-methyl-5-phosphomethylpyrimidine + H+ + Phosphate  (cytosol)
   Genes: WP_007208702.1 or WP_007208841.1

23. Isochorismate synthase (ICHORS), EC 5.4.4.2
   Chorismate ⇌ Isochorismate  (cytosol)
   Genes: WP_007207677.1

24. Isopentenyl-diphosphate D-isomerase (IPDDI), EC 5.3.3.2
   Isopentenyl diphosphate ⇌ Dimethylallyl diphosphate  (cytosol)
   Genes: WP_007209125.1

25. Dimethylallyltranstransferase (DMATT), EC 2.5.1.1
   Dimethylallyl diphosphate + Isopentenyl diphosphate → Geranyl diphosphate + Diphosphate  (cytosol)
   Genes: WP_007207118.1

26. Geranyltranstransferase (GRTT), EC 2.5.1.10
   Geranyl diphosphate + Isopentenyl diphosphate → Farnesyl diphosphate + Diphosphate  (cytosol)
   Genes: WP_007207118.1

27. Octaprenyl pyrophosphate synthase (OCTDPS), EC 2.5.1.90
   Farnesyl diphosphate + 5 Isopentenyl diphosphate → All-trans-Octaprenyl diphosphate + 5 Diphosphate  (cytosol)

28. 1,4-dihydroxy-2-naphthoate octaprenyltransferase (DHNAOT)
   1,4-Dihydroxy-2-naphthoate + All-trans-Octaprenyl diphosphate → 2-Demethylmenaquinone 8 + CO2 + H+ + Diphosphate  (cytosol)
   Genes: WP_040367197.1

29. S-adenosylmethione:2-demethylmenaquinone methyltransferase (AMMQT8_2)
   2-Demethylmenaquinone 8 + S-Adenosyl-L-methionine → S-Adenosyl-L-homocysteine + H+ + Menaquinone 8  (cytosol)

30. Lipoyl(octanoyl) transferase (LIPOCT)
   H+ + Octanoyl-ACP (n-C8:0ACP) → Acyl carrier protein + Octanoate (protein bound)  (cytosol)

31. Lipoate synthase (LIPOS)
   [4Fe-4S] iron-sulfur cluster + 2 S-Adenosyl-L-methionine + H+ + NAD+ + Octanoate (protein bound) → [2Fe-2S] iron-sulfur cluster + 2 5'-Deoxyadenosine + 2 Fe2+ + Lipoate (protein bound) + 2 L-Methionine + NADH  (cytosol)

32. Biotin synthase (BTS5)
   [2Fe-2S] iron-sulfur cluster + S-Adenosyl-L-methionine + Dethiobiotin → [2Fe-1S] desulfurated iron-sulfur cluster + Biotin + 5'-Deoxyadenosine + H+ + L-Methionine  (cytosol)

33. ISC [2Fe-2S] regeneration (I2FE2SR)
   [2Fe-1S] desulfurated iron-sulfur cluster + IscS with bound sulfur + IscU scaffold protein → 4 H+ + IscS sulfur acceptor protein + IscU with bound [2Fe-2S] cluster  (cytosol)
   Genes: WP_007207459.1 and NE257_RS01700 [WP_007208838_1]

34. ISC Cysteine desulfuration (ICYSDS)
   L-Cysteine + IscS sulfur acceptor protein → L-Alanine + IscS with bound sulfur  (cytosol)
   Genes: WP_007207506.1 or NE257_RS01700 [WP_007208838_1]

35. Alanine transaminase (ALATA_L2)
   L-Alanine + Pyridoxal 5'-phosphate → Pyridoxamine 5'-phosphate + Pyruvate  (cytosol)
   Genes: glyA [WP_007209162_1]

36. Hypothetical enyme (HYPOE), EC 3.1.3.74
   H2O + Pyridoxamine 5'-phosphate → Phosphate + Pyridoxamine  (cytosol)
   Genes: WP_007208856.1

37. Pyridoxamine 5'-phosphate oxidase (PYAM5PO), EC 1.4.3.5
   H2O + O2 + Pyridoxamine 5'-phosphate → Hydrogen peroxide + Ammonium + Pyridoxal 5'-phosphate  (cytosol)

38. D-alanine transaminase (ALATA_D2)
   D-Alanine + Pyridoxal 5'-phosphate → Pyridoxamine 5'-phosphate + Pyruvate  (cytosol)
   Genes: glyA [WP_007209162_1]

39. Pyridoxal 5-phosphate phosphatase (PYDXPP), EC 3.1.3.74
   H2O + Pyridoxal 5'-phosphate → Phosphate + Pyridoxal  (cytosol)
   Genes: WP_007207567.1 or WP_007208702.1 or WP_007208841.1 or WP_007208856.1

40. Pyridoxal kinase (PYDXK), EC 2.7.1.35
   ATP + Pyridoxal → ADP + H+ + Pyridoxal 5'-phosphate  (cytosol)

41. ISC [2Fe-2S] Synthesis II (I2FE2SS2)
   FADH2 + 2 Fe2+ + 2 IscS with bound sulfur + IscU with bound [2Fe-2S] cluster → FAD + 6 H+ + 2 IscS sulfur acceptor protein + IscU with two bound [2Fe-2S] clusters  (cytosol)

42. ISC [4Fe-4S] Reduction (I4FE4SR)
   FADH2 + 2 H+ + IscU with two bound [2Fe-2S] clusters → FAD + IscU with bound [4Fe-4S] cluster  (cytosol)
   Genes: WP_007207459.1

43. ISC [4Fe-4S] Transfer (I4FE4ST)
   4 H+ + IscU with bound [4Fe-4S] cluster → [4Fe-4S] iron-sulfur cluster + IscU scaffold protein  (cytosol)

44. 5'-deoxyadenosine nuclosidase (5DOAN)
   5'-Deoxyadenosine + H2O → 5'-deoxyribose + Adenine  (cytosol)
   Genes: WP_007207510.1

45. 3-methyl-2-oxobutanoate hydroxymethyltransferase (MOHMT), EC 2.1.2.11
   3-Methyl-2-oxobutanoate + H2O + 5,10-Methylenetetrahydrofolate → 2-Dehydropantoate + 5,6,7,8-Tetrahydrofolate  (cytosol)

46. 2-dehydropantoate 2-reductase (DPR), EC 1.1.1.169
   2-Dehydropantoate + H+ + NADPH → NADP+ + (R)-Pantoate  (cytosol)
   Genes: WP_002335374.1

47. Pantothenate synthase (PANTS), EC 6.3.2.1
   Beta-Alanine + ATP + (R)-Pantoate → AMP + H+ + (R)-Pantothenate + Diphosphate  (cytosol)

48. Pantothenate kinase (PNTK), EC 2.7.1.33
   ATP + (R)-Pantothenate → D-4'-Phosphopantothenate + ADP + H+  (cytosol)
   Genes: WP_040366281.1

49. Phosphopantothenate-cysteine ligase (PPNCL2), EC 6.3.2.5
   D-4'-Phosphopantothenate + CTP + L-Cysteine → N-((R)-4-Phosphopantothenoyl)-L-cysteine + CMP + H+ + Diphosphate  (cytosol)
   Genes: WP_007208747.1

50. Phosphopantothenoylcysteine decarboxylase (PPCDC), EC 4.1.1.36
   N-((R)-4-Phosphopantothenoyl)-L-cysteine + H+ → CO2 + Pantetheine 4'-phosphate  (cytosol)
   Genes: WP_007208746.1 or WP_007208747.1

51. Pantetheine-phosphate adenylyltransferase (PTPATi), EC 2.7.7.3
   ATP + H+ + Pantetheine 4'-phosphate → Dephospho-CoA + Diphosphate  (cytosol)
   Genes: coaD [WP_007208215_1]

52. Dephospho-CoA kinase (DPCOAK), EC 2.7.1.24
   ATP + Dephospho-CoA → ADP + CoA + H+  (cytosol)
   Genes: WP_007208227.1

53. NAD diphosphatase (NADDP), EC 3.6.1.9
   H2O + NAD+ → AMP + 2 H+ + NMN  (cytosol)
   Genes: WP_007208506.1

54. Nicotinamide-nucleotide adenylyltransferase (NMNAT), EC 2.7.7.18
   ATP + H+ + NMN → NAD+ + Diphosphate  (cytosol)
   Genes: WP_007208574.1

55. NAD kinase (NADK), EC 2.7.1.23
   ATP + NAD+ → ADP + H+ + NADP+  (cytosol)
   Genes: NE257_RS09985 [WP_007207207_1]

56. NAD nucleosidase (NADN), EC 3.5.1.-
   H2O + NAD+ → ADPribose + H+ + Nicotinamide  (cytosol)

57. NAD synthase (nh3) (NADS1), EC 6.3.1.5
   ATP + Deamino-NAD+ + Ammonium → AMP + H+ + NAD+ + Diphosphate  (cytosol)
   Genes: WP_007208760.1 or mnmA [WP_040366125_1]

58. Octanoate non-lipoylated apo domain ligase (OCTNLL)
   ATP + H+ + Octanoate (n-C8:0) → AMP + Octanoate (protein bound) + Diphosphate  (cytosol)
   Genes: NE257_RS10250 [WP_040365995_1]

59. Riboflavin kinase (RBFK), EC 2.7.1.26
   ATP + Riboflavin → ADP + FMN + H+  (cytosol)
   Genes: ribF [WP_007208554_1]

60. FMN adenylyltransferase (FMNAT), EC 2.7.7.2
   ATP + FMN + H+ → FAD + Diphosphate  (cytosol)
   Genes: ribF [WP_007208554_1]

61. FMN reductase (FMNRx), EC 1.5.1.42
   FMN + H+ + NADH → Reduced FMN + NAD+  (cytosol)
   Genes: WP_007207072.1

62. FMN reductase (FMNRx2), EC 1.5.1.39
   FMN + H+ + NADPH → Reduced FMN + NADP+  (cytosol)
   Genes: WP_007207072.1

63. Ribosylnicotinamide kinase (RNMK), EC 2.7.1.22
   ATP + N Ribosylnicotinamide C11H15N2O5 → ADP + H+ + NMN  (cytosol)

64. O-succinylbenzoate-CoA synthase (SUCBZS), EC 4.2.1.113
   2-Succinyl-6-hydroxy-2,4-cyclohexadiene-1-carboxylate → H2O + O-Succinylbenzoate  (cytosol)
   Genes: WP_007207674.1

65. O-succinylbenzoate-CoA ligase (SUCBZL), EC 6.2.1.26
   ATP + CoA + O-Succinylbenzoate → AMP + Diphosphate + O-Succinylbenzoyl-CoA  (cytosol)
   Genes: WP_007207679.1

66. Naphthoate synthase (NPHS), EC 4.1.3.36
   O-Succinylbenzoyl-CoA → CoA + 1,4-Dihydroxy-2-naphthoate  (cytosol)
   Genes: WP_007207680.1

67. 4-Hydroxy-L-threonine kinase (4HTHRK), EC 2.7.1
   4-Hydroxy-L-threonine + ATP → ADP + H+ + O-Phospho-4-hydroxy-L-threonine  (cytosol)

68. 4-Hydroxy-L-threonine synthase (4HTHRS), EC 4.2.3.1
   H2O + O-Phospho-4-hydroxy-L-threonine → 4-Hydroxy-L-threonine + Phosphate  (cytosol)
   Genes: WP_007208354.1

69. Pyridoxine 5-phosphate phosphatase (PDXPP), EC 3.1.3.74
   H2O + Pyridoxine 5'-phosphate → Phosphate + Pyridoxine  (cytosol)
   Genes: WP_007207567.1 or WP_007208856.1

70. Pyridoxine kinase (PYDXNK), EC 2.7.1.35
   ATP + Pyridoxine → ADP + H+ + Pyridoxine 5'-phosphate  (cytosol)